# Pantothenate and CoA biosynthesis - Methanoculleus marisnigri
KEGG pathway mem00770
Organism: Methanoculleus marisnigri (Prokaryotes > Archaea > Methanobacteriota > Methanoculleus)
Projected from a reference pathway through KEGG orthologs, so not all of it need apply to this organism.
Class: Metabolism > Metabolism of cofactors and vitamins

Coenzyme A biosynthesis, archaea, 2-oxoisovalerate => 4-phosphopantoate => CoA (module M00914, partly present):
Step 1: 3-Methyl-2-oxobutanoic acid => 2-Dehydropantoate. Reaction R01226. No gene is listed for this step.
Step 2: 2-Dehydropantoate <=> (R)-Pantoate. (R)-Pantoate + NADP+ <=> 2-Dehydropantoate + NADPH + H+ (R02472, EC 1.1.1.169). Catalysed by 2-dehydropantoate 2-reductase: Memar_0791, Memar_2382.
Step 3: (R)-Pantoate => (R)-4-Phosphopantoate. ATP + (R)-Pantoate <=> ADP + (R)-4-Phosphopantoate (R09378, EC 2.7.1.169). Catalysed by pantoate kinase: Memar_1235.
Step 4: (R)-4-Phosphopantoate => D-4'-Phosphopantothenate. ATP + (R)-4-Phosphopantoate + beta-Alanine <=> AMP + Diphosphate + D-4'-Phosphopantothenate (R09379, EC 6.3.2.36). Catalysed by 4-phosphopantoate---beta-alanine ligase: Memar_1234.
Step 5: D-4'-Phosphopantothenate => (R)-4'-Phosphopantothenoyl-L-cysteine. CTP + D-4'-Phosphopantothenate + L-Cysteine <=> CMP + Diphosphate + (R)-4'-Phosphopantothenoyl-L-cysteine (R04231, EC 6.3.2.5). Catalysed by phosphopantothenoylcysteine decarboxylase / phosphopantothenate---cysteine ligase: Memar_1236.
Step 6: (R)-4'-Phosphopantothenoyl-L-cysteine => Pantetheine 4'-phosphate. (R)-4'-Phosphopantothenoyl-L-cysteine <=> Pantetheine 4'-phosphate + CO2 (R03269, EC 4.1.1.36). Catalysed by phosphopantothenoylcysteine decarboxylase / phosphopantothenate---cysteine ligase: Memar_1236.
Step 7: Pantetheine 4'-phosphate <=> Dephospho-CoA. ATP + Pantetheine 4'-phosphate <=> Diphosphate + Dephospho-CoA (R03035, EC 2.7.7.3). Catalysed by pantetheine-phosphate adenylyltransferase: Memar_1691.
Step 8: Dephospho-CoA => CoA. GTP + Dephospho-CoA <=> GDP + CoA (R12608, EC 2.7.1.237). Catalysed by GTP-dependent dephospho-CoA kinase: Memar_2244.

Further reactions:
L-Valine <=> 3-Methyl-2-oxobutanoic acid. L-Valine + 2-Oxoglutarate <=> 3-Methyl-2-oxobutanoic acid + L-Glutamate (R01214, EC 2.6.1.42). Catalysed by branched-chain amino acid aminotransferase: Memar_1735.
L-Aspartate => beta-Alanine. L-Aspartate <=> beta-Alanine + CO2 (R00489, EC 4.1.1.11). Catalysed by tyrosine decarboxylase / aspartate 1-decarboxylase: Memar_1848.
Pyruvate => (S)-2-Acetolactate. (S)-2-Acetolactate + CO2 <=> 2 Pyruvate (R00226, EC 2.2.1.6). Catalysed by acetolactate synthase I/II/III large subunit: Memar_1070; acetolactate synthase I/III small subunit: Memar_1071.
(S)-2-Acetolactate => (R)-2,3-Dihydroxy-3-methylbutanoate. (R)-2,3-Dihydroxy-3-methylbutanoate + NADP+ <=> (S)-2-Acetolactate + NADPH + H+ (R04439, EC 1.1.1.86). Catalysed by ketol-acid reductoisomerase: Memar_2172.
(R)-2,3-Dihydroxy-3-methylbutanoate => 3-Methyl-2-oxobutanoic acid. (R)-2,3-Dihydroxy-3-methylbutanoate <=> 3-Methyl-2-oxobutanoic acid + H2O (R04441, EC 4.2.1.9). Catalysed by dihydroxy-acid dehydratase: Memar_0985.

Compounds on the reference map, across all species:
CoA; Pyruvate; L-Aspartate; Adenosine 3',5'-bisphosphate; L-Cysteine; beta-Alanine; Uracil; 3-Methyl-2-oxobutanoic acid; L-Valine; Acyl-carrier protein; 5,6-Dihydrouracil; (R)-Pantoate; Spermine; Pantetheine; Pantothenate; Dephospho-CoA; 2-Dehydropantoate; (R)-4-Dehydropantoate; (R)-3,3-Dimethylmalate; Pantetheine 4'-phosphate; 3-Ureidopropionate; D-4'-Phosphopantothenate; Apo-[acyl-carrier protein]; N-((R)-Pantothenoyl)-L-cysteine; (R)-2,3-Dihydroxy-3-methylbutanoate; (R)-4'-Phosphopantothenoyl-L-cysteine; 3-Aminopropanal; Pantothenol; (S)-2-Acetolactate; (R)-4-Phosphopantoate

Modules complete in this genome:
Valine/isoleucine biosynthesis, pyruvate => valine / 2-oxobutanoate => isoleucine (M00019)

Related pathways:
Glycolysis / Gluconeogenesis; Pyrimidine metabolism; Alanine, aspartate and glutamate metabolism; Cysteine and methionine metabolism; Arginine and proline metabolism; beta-Alanine metabolism; Propanoate metabolism
